Clusters of the STRING functional association network
Organism: Monodelphis domestica

Mixed, incl. Lethal(2) giant larvae protein, and Protein kinase C: LLGL2, PARD3B, F7F9C0_MONDO, LLGL1, PRKCZ, DLG1
Mixed, incl. Angiomotin, and L27 domain: AMOTL1, PATJ, AMOT, F7G4H7_MONDO, MPP5, CRB1, AMOTL2, CRB2, MPDZ, EPB41L5, MPP7, ARHGAP17, NF2, ENSMODP00000060260
Angiomotin, and Schwann cell proliferation: AMOTL1, AMOT, F7G4H7_MONDO, AMOTL2, ARHGAP17, NF2, PATJ
Subapical complex, and Neural plate morphogenesis: PATJ, MPP5, CRB1, CRB2, EPB41L5
Calcium-dependent protein kinase C activity, and CARD domain binding: CARD10, F7F807_MONDO, CARD14, PRKCH, PRKCD, PRKCQ, CARD9, RASL10B, MALT1, SCPEP1, K7E3T4_MONDO, ENSMODP00000042826, PRKCB, ENSMODP00000051140, BCL10, ENSMODP00000053904, CARD11
CARD domain binding, and Protein kinase C, delta/epsilon/eta/theta types: CARD10, F7F807_MONDO, CARD14, PRKCD, PRKCQ, CARD9, MALT1, PRKCB, BCL10, CARD11
Positive regulation of CD4-positive, alpha-beta T cell proliferation, and Histone H3-T6 phosphorylation: CARD10, CARD14, PRKCQ, PRKCB, CARD11
Mixed, incl. CRIB domain, and Fes/CIP4 homology domain: SRGAP2, ARHGAP32, GREB1, CDC42BPB, ARHGAP33, F6T9J4_MONDO, CDC42SE1, CDC42EP4, FMNL1, CARMIL3, SH3RF3, ARHGAP31, TNK2, ENSMODP00000052037, SRGAP3, SRCIN1
Mixed, incl. Cdc42, and Mig-6 domain: GREB1, F6T9J4_MONDO, SH3RF3, ARHGAP31, TNK2
Mixed, incl. CRIB domain, and Formin-like protein, animal: SRGAP2, CDC42BPB, CDC42SE1, CDC42EP4, FMNL1, CARMIL3, ENSMODP00000052037, SRGAP3
RHO protein GDP dissociation inhibitor, and Axonal growth inhibition (RHOA activation): ARHGDIG, ARHGDIB, LINGO2, LINGO1, LOC100024870, RHOC, ARHGDIA
Cross-presentation of soluble exogenous antigens (endosomes): MPND, PSMA5, PSMD2, PSMD7, PSMC1, PSMD6, PSME1, PSMD12, PSMB5, PSMD14, PSMB10, PSMB6, PSMB1, F6XD64_MONDO, UBFD1, PSMA1, PSMA3, UBLCP1, F7BAR4_MONDO, PSMA4, PSMB3, PSMA6, PSMD3, PSMC4, PSMB8, PSMC6, PSMC2, PSMB2, PSMB4, PSMD11, PSMD5, PSMB7, PSMC3, USP14, PSMA8, PSMA7, PSMB11, F7AY05_MONDO, LOC100016464, PSMD9, K7E210_MONDO, ENSMODP00000042245, KATNAL2, PSMD4, PSMD1, PSMA2, ENSMODP00000046604, PSME2, PSMC5, LOC100022319, UCHL5, PSMD8, ENSMODP00000049815, ENSMODP00000051077, PSME4, ADRM1, PSMD13, PSME3, PSMB9
Mixed, incl. Protein kinase, C-terminal, and TOR complex: DDIT4, SETD7, PTPN7, SGK2, CRYGN, FOXA2, PTPN5, AKT3, RPS6KB1, RPS6KB2, AKT2, SGK3, RPS6KA3, FOXO1, F7BA89_MONDO, TSC1, AKT1, MAPK3, MLST8, TSC2, SIRT1, FOXO6, MAPK1, FOXO3, MAPKAP1, RICTOR, PTPRR, DEPTOR, TBC1D7, RPS6KA2, RPS6KA1, FOXO4, ENSMODP00000049947, RPTOR, ENSMODP00000052394, SGK1, NEDD4L, RHEB, AKT1S1, ENSMODP00000057642, MTOR, ENSMODP00000059959
Mixed, incl. mTORC1-mediated signalling, and AKT phosphorylates targets in the nucleus: SETD7, SGK2, CRYGN, FOXA2, AKT3, RPS6KB1, RPS6KB2, AKT2, SGK3, FOXO1, F7BA89_MONDO, AKT1, MLST8, SIRT1, FOXO6, FOXO3, MAPKAP1, RICTOR, DEPTOR, FOXO4, ENSMODP00000049947, RPTOR, ENSMODP00000052394, SGK1, NEDD4L, RHEB, AKT1S1, ENSMODP00000057642, MTOR, ENSMODP00000059959
mTORC1-mediated signalling, and DEP domain-containing mTOR-interacting protein, DEP domain 2: CRYGN, FOXA2, RPS6KB1, RPS6KB2, F7BA89_MONDO, MLST8, MAPKAP1, RICTOR, DEPTOR, ENSMODP00000049947, RPTOR, ENSMODP00000052394, RHEB, AKT1S1, ENSMODP00000057642, MTOR, ENSMODP00000059959
TOR complex, and Negative regulation of cell size: CRYGN, F7BA89_MONDO, MLST8, MAPKAP1, RICTOR, DEPTOR, RPTOR, RHEB, AKT1S1, MTOR
Negative regulation of cell size, and 5S rDNA binding: DEPTOR, RPTOR, RHEB, AKT1S1, MTOR
Cross-presentation of soluble exogenous antigens (endosomes): MPND, PSMA5, PSMD2, PSMD7, PSMC1, PSMD6, PSMD12, PSMB5, PSMD14, PSMB10, PSMB6, PSMB1, F6XD64_MONDO, PSMA1, PSMA3, UBLCP1, F7BAR4_MONDO, PSMA4, PSMB3, PSMA6, PSMD3, PSMC4, PSMB8, PSMC6, PSMC2, PSMB2, PSMB4, PSMD11, PSMB7, PSMC3, USP14, PSMA8, PSMA7, PSMB11, F7AY05_MONDO, LOC100016464, PSMD9, K7E210_MONDO, ENSMODP00000042245, KATNAL2, PSMD4, PSMD1, PSMA2, ENSMODP00000046604, PSMC5, LOC100022319, UCHL5, PSMD8, ENSMODP00000049815, PSME4, ADRM1, PSMD13, PSMB9
Mixed, incl. AKT phosphorylates targets in the nucleus, and FOXO protein, KIX-binding domain: SETD7, SGK2, AKT3, AKT2, SGK3, FOXO1, AKT1, SIRT1, FOXO6, FOXO3, FOXO4, SGK1, NEDD4L
AKT-mediated inactivation of FOXO1A, and FOXO protein, KIX-binding domain: AKT3, AKT2, FOXO1, AKT1, FOXO6, FOXO4
TSC1-TSC2 complex, and RSK activation: DDIT4, RPS6KA3, TSC1, TSC2, MAPK1, TBC1D7, RPS6KA2, RPS6KA1
Cross-presentation of soluble exogenous antigens (endosomes): PSMA5, PSMD2, PSMD7, PSMC1, PSMD6, PSMD12, PSMB5, PSMD14, PSMB10, PSMB6, PSMB1, F6XD64_MONDO, PSMA1, PSMA3, F7BAR4_MONDO, PSMA4, PSMB3, PSMA6, PSMD3, PSMC4, PSMB8, PSMC6, PSMC2, PSMB2, PSMB4, PSMD11, PSMB7, PSMC3, USP14, PSMA8, PSMA7, PSMB11, F7AY05_MONDO, LOC100016464, K7E210_MONDO, ENSMODP00000042245, KATNAL2, PSMD4, PSMD1, PSMA2, ENSMODP00000046604, PSMC5, LOC100022319, UCHL5, PSMD8, ADRM1, PSMD13, PSMB9
Mixed, incl. 14-3-3 domain, and p53 negative regulator Mdm2/Mdm4: MDM4, MARK1, YWHAZ, MDM2, CBY1, YWHAH, YWHAE, CTNNA1, YWHAG, HIPK2, YWHAQ, TP63, F7FRT9_MONDO, YWHAB, CTNNA3, SFN, BRAF, K7E414_MONDO, ENSMODP00000045775, ENSMODP00000048975, ARAF, ENSMODP00000050739, MLF1, CTNNA2, ENSMODP00000057740, PIN1
14-3-3 domain, and Alpha-catenin: YWHAZ, CBY1, YWHAH, YWHAE, CTNNA1, YWHAG, YWHAQ, F7FRT9_MONDO, YWHAB, CTNNA3, BRAF, ENSMODP00000048975, ARAF, ENSMODP00000050739, MLF1, CTNNA2, ENSMODP00000057740
14-3-3 protein, conserved site, and Alpha-catenin: YWHAZ, YWHAH, CTNNA1, YWHAG, YWHAQ, YWHAB, CTNNA3, BRAF, ARAF, CTNNA2
Alpha-catenin, and 14-3-3 homologues: YWHAH, CTNNA1, YWHAG, CTNNA3, CTNNA2
14-3-3 protein, conserved site, and Trehalose metabolic process: YWHAZ, YWHAQ, YWHAB, BRAF, ARAF
Proteasome: PSMA5, PSMD2, PSMD7, PSMC1, PSMD6, PSMD12, PSMB5, PSMD14, PSMB10, PSMB6, PSMB1, PSMA1, PSMA3, PSMA4, PSMB3, PSMA6, PSMD3, PSMC4, PSMB8, PSMC6, PSMC2, PSMB2, PSMB4, PSMD11, PSMB7, PSMC3, USP14, PSMA8, PSMA7, F7AY05_MONDO, LOC100016464, K7E210_MONDO, PSMD1, PSMA2, ENSMODP00000046604, PSMC5, LOC100022319, PSMD8, ADRM1, PSMD13, PSMB9
14-3-3 domain, and Myeloid leukemia factor: CBY1, YWHAE, F7FRT9_MONDO, ENSMODP00000048975, ENSMODP00000050739, MLF1, ENSMODP00000057740
p53 negative regulator Mdm2/Mdm4, and P53 tetramerisation motif: MDM4, MDM2, TP63, SFN, K7E414_MONDO, ENSMODP00000045775
Mixed, incl. Stress-activated MAPK cascade, and Protein tyrosine/threonine phosphatase activity: MAPK7, MAPK6, MAPKAPK2, MAPK8, MAPK4, DUSP10, LOC100017324, MAPK8IP2, MAP2K6, SMYD3, DUSP9, DUSP2, MAP3K20, MAP2K5, PEA15, DUSP7, PLA2G4A, MAPKAPK3, MAPKAPK5, HSPB1, MAP3K6, F7E823_MONDO, MAP2K7, MAPK8IP3, CLIC3, MAP3K5, DUSP16, MAP3K2, DUSP4, DUSP8, DUSP6, MAPK10, MAPK9, GRXCR1, MAP2K3, MAP3K11, ENSMODP00000044407, ENSMODP00000046631, MAPK14, LRRC56, MAP3K19, ENSMODP00000049964, MAPK8IP1, MAPK15, MAPK12, ENSMODP00000054808, MAP2K4, JKAMP, DUSP1, MAP3K3
Mixed, incl. Stress-activated MAPK cascade, and Mitogen-activated protein (MAP) kinase phosphatase: MAPK7, MAPK6, MAPKAPK2, MAPK8, MAPK4, LOC100017324, MAPK8IP2, MAP2K6, SMYD3, DUSP9, DUSP2, MAP3K20, MAP2K5, PEA15, PLA2G4A, MAPKAPK3, MAPKAPK5, HSPB1, MAP3K6, F7E823_MONDO, MAP2K7, MAPK8IP3, MAP3K5, DUSP16, MAP3K2, DUSP4, DUSP6, MAPK10, MAPK9, MAP2K3, MAP3K11, ENSMODP00000044407, ENSMODP00000046631, MAPK14, MAP3K19, ENSMODP00000049964, MAPK8IP1, MAPK12, ENSMODP00000054808, MAP2K4, DUSP1, MAP3K3
Stress-activated MAPK cascade, and Mitogen-activated protein (MAP) kinase phosphatase: MAPKAPK2, MAPK8, MAPK8IP2, MAP2K6, DUSP2, MAP3K20, MAPKAPK3, MAP3K6, MAP2K7, MAPK8IP3, MAP3K5, DUSP16, DUSP4, MAPK10, MAPK9, MAP2K3, MAP3K11, ENSMODP00000044407, MAPK14, MAP3K19, MAPK8IP1, MAPK12, ENSMODP00000054808, MAP2K4, DUSP1
Proteasome: PSMA5, PSMD2, PSMD7, PSMC1, PSMD6, PSMD12, PSMB5, PSMD14, PSMB10, PSMB6, PSMB1, PSMA1, PSMA3, PSMA4, PSMB3, PSMA6, PSMD3, PSMC4, PSMB8, PSMC6, PSMC2, PSMB2, PSMB4, PSMD11, PSMB7, PSMC3, USP14, F7AY05_MONDO, LOC100016464, K7E210_MONDO, PSMD1, PSMA2, PSMC5, ADRM1, PSMD13, PSMB9
Stress-activated MAPK cascade, and JUN kinase binding: MAPKAPK2, MAPK8, MAPK8IP2, MAP2K6, MAPKAPK3, MAP2K7, MAPK8IP3, MAP3K5, DUSP16, MAPK10, MAPK9, MAP2K3, MAP3K11, MAPK14, MAPK8IP1, MAPK12
JNK-interacting protein 1, and JUN kinase activity: MAPK8IP2, MAP2K7, MAPK10, MAPK9, MAPK8IP1
Mixed, incl. Mitogen-activated protein (MAP) kinase p38-like, and MAP kinase activated protein kinase, C-terminal: MAPKAPK2, MAP2K6, MAPKAPK3, MAP3K5, MAP2K3, MAPK14, MAPK12
Proteasome: PSMA5, PSMD2, PSMD7, PSMC1, PSMD6, PSMD12, PSMB5, PSMD14, PSMB6, PSMB1, PSMA1, PSMA3, PSMA4, PSMB3, PSMA6, PSMD3, PSMC4, PSMC6, PSMC2, PSMB4, PSMD11, PSMB7, PSMC3, USP14, LOC100016464, K7E210_MONDO, PSMD1, PSMA2, PSMC5, ADRM1
JUN kinase kinase activity, and MAP3K, deoxyribohydrolase domain: MAP3K20, MAP3K6, ENSMODP00000044407, MAP3K19, ENSMODP00000054808, MAP2K4
Mixed, incl. MAP kinase activity, and Mitogen-activated protein kinase kinase kinase 2/3, PB1 domain: MAPK7, MAPK6, MAPK4, LOC100017324, SMYD3, DUSP9, MAP2K5, PEA15, PLA2G4A, MAPKAPK5, HSPB1, F7E823_MONDO, MAP3K2, DUSP6, ENSMODP00000046631, ENSMODP00000049964, MAP3K3
